Pathway: Glycerophospholipid metabolism - Camelus bactrianus (Bactrian camel)
KEGG pathway cbai00564
Organism: Camelus bactrianus (Bactrian camel) (Eukaryotes > Animals > Mammals > Artiodactyla)
Derived from the reference map by orthology, which does not show that the pathway is active here.
Class: Metabolism > Lipid metabolism

Phosphatidylcholine (PC) biosynthesis, choline => PC (module M00090, complete in this genome):
(1) Choline => Choline phosphate. ATP + Choline <=> ADP + Choline phosphate (R01021, EC 2.7.1.32). Catalysed by choline/ethanolamine kinase: CHKA (105070431), CHKB (105070821).
(2) Choline phosphate => CDP-choline. CTP + Choline phosphate <=> Diphosphate + CDP-choline (R01890, EC 2.7.7.15). Catalysed by choline-phosphate cytidylyltransferase: PCYT1A (105072395), PCYT1B (105074215).
(3) CDP-choline => Phosphatidylcholine. CDP-choline + 1,2-Diacyl-sn-glycerol <=> CMP + Phosphatidylcholine (R01321, EC 2.7.8.2). Catalysed by diacylglycerol cholinephosphotransferase: CHPT1 (105075043); choline/ethanolamine phosphotransferase: CEPT1 (105063680).

Phosphatidylcholine (PC) biosynthesis, PE => PC (module M00091, complete in this genome):
(1) Phosphatidylethanolamine => Phosphatidyl-N-methylethanolamine. S-Adenosyl-L-methionine + Phosphatidylethanolamine <=> S-Adenosyl-L-homocysteine + Phosphatidyl-N-methylethanolamine (R02056, EC 2.1.1.17). Catalysed by phosphatidylethanolamine/phosphatidyl-N-methylethanolamine N-methyltransferase: PEMT (105082417).
(2) Phosphatidyl-N-methylethanolamine => Phosphatidyl-N-dimethylethanolamine. S-Adenosyl-L-methionine + Phosphatidyl-N-methylethanolamine <=> S-Adenosyl-L-homocysteine + Phosphatidyl-N-dimethylethanolamine (R03424, EC 2.1.1.71). Catalysed by phosphatidylethanolamine/phosphatidyl-N-methylethanolamine N-methyltransferase: PEMT.
(3) Phosphatidyl-N-dimethylethanolamine => Phosphatidylcholine. S-Adenosyl-L-methionine + Phosphatidyl-N-dimethylethanolamine <=> S-Adenosyl-L-homocysteine + Phosphatidylcholine (R01320, EC 2.1.1.71). Catalysed by phosphatidylethanolamine/phosphatidyl-N-methylethanolamine N-methyltransferase: PEMT.

Phosphatidylethanolamine (PE) biosynthesis, ethanolamine => PE (module M00092, complete in this genome):
(1) Ethanolamine => Ethanolamine phosphate. ATP + Ethanolamine <=> ADP + Ethanolamine phosphate (R01468, EC 2.7.1.82). Catalysed by ethanolamine kinase: ETNK1 (105062289), ETNK2 (105078574); choline/ethanolamine kinase: CHKA, CHKB.
(2) Ethanolamine phosphate => CDP-ethanolamine. CTP + Ethanolamine phosphate <=> Diphosphate + CDP-ethanolamine (R02038, EC 2.7.7.14). Catalysed by ethanolamine-phosphate cytidylyltransferase: PCYT2 (105065549).
(3) CDP-ethanolamine => Phosphatidylethanolamine. CDP-ethanolamine + 1,2-Diacyl-sn-glycerol <=> CMP + Phosphatidylethanolamine (R02057, EC 2.7.8.1). Catalysed by ethanolaminephosphotransferase: SELENOI (105063857); choline/ethanolamine phosphotransferase: CEPT1.

Phosphatidylethanolamine (PE) biosynthesis, PA => PS => PE (module M00093, partly present):
(1) Phosphatidate => CDP-diacylglycerol. CTP + Phosphatidate <=> Diphosphate + CDP-diacylglycerol (R01799, EC 2.7.7.41). Catalysed by phosphatidate cytidylyltransferase: CDS1 (105077741), CDS2 (105083063).
(2) CDP-diacylglycerol => Phosphatidylserine. Reaction R01800. No gene is listed for this step.
(3) Phosphatidylserine => Phosphatidylethanolamine. Phosphatidylserine <=> Phosphatidylethanolamine + CO2 (R02055, EC 4.1.1.65). Catalysed by phosphatidylserine decarboxylase: PISD (105064054).

Further reactions:
- Choline => Acetylcholine. Acetyl-CoA + Choline <=> CoA + Acetylcholine (R01023, EC 2.3.1.6). Catalysed by choline O-acetyltransferase: CHAT (105075619).
- Acetylcholine => Choline. Acetylcholine + H2O <=> Choline + Acetate (R01026, EC 3.1.1.7). Catalysed by acetylcholinesterase: ACHE (105067765).
- Choline phosphate => Choline. Choline phosphate + H2O <=> Choline + Orthophosphate (R06871, EC 3.1.3.75). Catalysed by phosphoethanolamine/phosphocholine phosphatase: PHOSPHO1 (105073347).
- Phosphatidylcholine => Phosphatidate. Phosphatidylcholine + H2O <=> Phosphatidate + Choline (R01310, EC 3.1.4.4). Catalysed by phospholipase D1/2: PLD1 (105063296), PLD2 (105072080); phospholipase D3/4: PLD3 (105062858), PLD4 (105079977).
- Phosphatidate => 1,2-Diacyl-sn-glycerol. Phosphatidate + H2O <=> 1,2-Diacyl-sn-glycerol + Orthophosphate (R02239, EC 3.1.3.4). Catalysed by phospholipid phosphatase: PLPP3 (105071666), PLPP1 (105077809), PLPP2 (105078096); phosphatidate phosphatase LPIN: LPIN1 (105062926), LPIN2 (105071409), LPIN3 (105071937); diacylglycerol diphosphate phosphatase / phosphatidate phosphatase: PLPP5 (105062070), PLPP4 (105080821).
- 1,2-Diacyl-sn-glycerol => Phosphatidate. ATP + 1,2-Diacyl-sn-glycerol <=> ADP + Phosphatidate (R02240, EC 2.7.1.107). Catalysed by diacylglycerol kinase (ATP): DGKI (105063197), DGKD (105063575), DGKE (105065890), DGKQ (105072023), DGKG (105072325), DGKA (105075912), DGKK (105076111), DGKZ (105076470), DGKB (105078607), 105079267, DGKH (105083437).
- Phosphatidylcholine => 1-Acyl-sn-glycero-3-phosphocholine. Phosphatidylcholine + H2O <=> 1-Acyl-sn-glycero-3-phosphocholine + Fatty acid (R01315, EC 3.1.1.4). Catalysed by secretory phospholipase A2: PLA2G3 (105066096), PLA2G12A (105067954), PLA2G2C (105070897), PLA2G2D (105070898), PLA2G5 (105070899), PLA2G2A (105070900), PLA2G2E (105070902), PLA2G2F (105071127), 105073775, PLA2G12B (105075380), PLA2G1B (105080565); phospholipase B1, membrane-associated: PLB1 (105063809); cytosolic phospholipase A2: PLA2G4A (105064543), PLA2G4B (105076930), PLA2G4E (105076933), PLA2G4D (105077055), PLA2G4F (105077056); calcium-independent phospholipase A2: PLA2G6 (105073128); HRAS-like suppressor 3: PLAAT3 (105070613).
- 1-Acyl-sn-glycero-3-phosphocholine => Phosphatidylcholine. Acyl-CoA + 1-Acyl-sn-glycero-3-phosphocholine <=> CoA + Phosphatidylcholine (R01318, EC 2.3.1.23). Catalysed by lysophosphatidylcholine acyltransferase / lyso-PAF acetyltransferase: 105065378, LPCAT2 (105075733), LPCAT1 (105081249); lysophospholipid acyltransferase: LPCAT4 (105077033); lysophospholipid acyltransferase 5: LPCAT3 (105075356).
- Phosphatidylcholine => 2-Acyl-sn-glycero-3-phosphocholine. Phosphatidylcholine + H2O <=> 2-Acyl-sn-glycero-3-phosphocholine + Fatty acid (R01316, EC 3.1.1.32). Catalysed by HRAS-like suppressor 3: PLAAT3.
- Phosphatidylcholine => 1-Acyl-sn-glycero-3-phosphocholine. Phosphatidylcholine + Sterol <=> 1-Acyl-sn-glycero-3-phosphocholine + Steryl ester (R02114, EC 2.3.1.43). Catalysed by lecithin-cholesterol acyltransferase: LCAT (105074847).
- 1-Acyl-sn-glycero-3-phosphocholine => sn-Glycero-3-phosphocholine. 1-Acyl-sn-glycero-3-phosphocholine + H2O <=> sn-Glycero-3-phosphocholine + Fatty acid (R02746, EC 3.1.1.5). Catalysed by lysophospholipase I: LYPLA1 (105081492); lysophospholipase III: PLA2G15 (105074853); phospholipase B1, membrane-associated: PLB1; lysophospholipid hydrolase: PNPLA7 (105073390), PNPLA6 (105078404).
- sn-Glycero-3-phosphocholine => sn-Glycerol 3-phosphate + Choline. sn-Glycero-3-phosphocholine + H2O <=> Choline + sn-Glycerol 3-phosphate (R01030, EC 3.1.4.2). Catalysed by glycerophosphocholine phosphodiesterase GPCPD1: GPCPD1 (105083009); glycerophosphocholine phosphodiesterase: GDPD5 (105083326).
- sn-Glycerol 3-phosphate <=> Glycerone phosphate. sn-Glycerol 3-phosphate + NAD+ <=> Glycerone phosphate + NADH + H+ (R00842, EC 1.1.1.8). Catalysed by glycerol-3-phosphate dehydrogenase (NAD+): GPD1L (105072683), GPD1 (105076223).
- Glycerone phosphate => Acylglycerone phosphate. Acyl-CoA + Glycerone phosphate <=> CoA + Acylglycerone phosphate (R01013, EC 2.3.1.42). Catalysed by glyceronephosphate O-acyltransferase: GNPAT (105075084).
- 1-Acyl-sn-glycerol 3-phosphate => Phosphatidate. Phosphatidate + CoA <=> 1-Acyl-sn-glycerol 3-phosphate + Acyl-CoA (R02241, EC 2.3.1.51). Catalysed by lysophosphatidate acyltransferase: AGPAT2 (105069742), AGPAT1 (105074028); lysocardiolipin and lysophospholipid acyltransferase: LCLAT1 (105063798); lysophospholipid acyltransferase 1/2: MBOAT2 (105076049), MBOAT1 (105084201); lysophosphatidic acid acyltransferase / lysophosphatidylinositol acyltransferase: AGPAT4 (105077375), AGPAT3 (105078020); lysophosphatidiate acyltransferase: AGPAT5 (105067715).
- sn-Glycerol 3-phosphate <=> Glycerone phosphate. sn-Glycerol 3-phosphate + FAD <=> Glycerone phosphate + FADH2 (R00848, EC 1.1.5.3). Catalysed by glycerol-3-phosphate dehydrogenase: GPD2 (105081921).
- sn-Glycerol 3-phosphate => 1-Acyl-sn-glycerol 3-phosphate. sn-Glycerol 3-phosphate + Acyl-CoA <=> 1-Acyl-sn-glycerol 3-phosphate + CoA (R00851, EC 2.3.1.15). Catalysed by glycerol-3-phosphate O-acyltransferase 1/2: GPAT2 (105072165), GPAM (105080731); glycerol-3-phosphate O-acyltransferase 3/4: GPAT3 (105065107), GPAT4 (105071302).
- CDP-glycerol => sn-Glycerol 3-phosphate. CDP-glycerol + H2O <=> CMP + sn-Glycerol 3-phosphate (R00855, EC 3.6.1.16). Catalysed by manganese-dependent ADP-ribose/CDP-alcohol diphosphatase: ADPRM (105077565).
- Phosphatidylcholine => Phosphatidylserine. Phosphatidylcholine + L-Serine <=> Phosphatidylserine + Choline (R07377). Catalysed by phosphatidylserine synthase 1: PTDSS1 (105079317).
- Phosphatidylserine => 2-Acyl-sn-glycero-3-phosphoserine. Phosphatidylserine + H2O <=> 2-Acyl-sn-glycero-3-phosphoserine + Fatty acid (R04034, EC 3.1.1.111, 3.1.1.32). Catalysed by phosphatidylserine sn-1 acylhydrolase: PLA1A (105081593); HRAS-like suppressor 3: PLAAT3.
- 2-Acyl-sn-glycero-3-phosphocholine => sn-Glycero-3-phosphocholine. 2-Acyl-sn-glycero-3-phosphocholine + H2O <=> sn-Glycero-3-phosphocholine + Fatty acid (R02747, EC 3.1.1.5). Catalysed by lysophospholipase II: LYPLA2 (105070851); phospholipase B1, membrane-associated: PLB1; lysophospholipid hydrolase: PNPLA7, PNPLA6.
- Phosphatidylethanolamine => Phosphatidate. Phosphatidylethanolamine + H2O <=> Ethanolamine + Phosphatidate (R02051, EC 3.1.4.4). Catalysed by phospholipase D1/2: PLD1, PLD2; phospholipase D3/4: PLD3, PLD4.
- Phosphatidylethanolamine => Ethanolamine phosphate + 1,2-Diacyl-sn-glycerol. Phosphatidylethanolamine + H2O <=> 1,2-Diacyl-sn-glycerol + Ethanolamine phosphate (R02052, EC 3.1.4.62). Catalysed by sphingomyelin synthase / ceramide phosphoethanolamine synthase / phosphatidylethanolamine phospholipase C: SGMS2 (105067940), SGMS1 (105081867); ceramide phosphoethanolamine synthase / phosphatidylethanolamine phospholipase C: SAMD8 (105075351).
- Ethanolamine phosphate => Acetaldehyde. Ethanolamine phosphate + H2O <=> Acetaldehyde + Ammonia + Orthophosphate (R00748, EC 4.2.3.2). Catalysed by ethanolamine-phosphate phospho-lyase: ETNPPL (105067947).
- Ethanolamine phosphate => Ethanolamine. Ethanolamine phosphate + H2O <=> Ethanolamine + Orthophosphate (R06870, EC 3.1.3.75). Catalysed by phosphoethanolamine/phosphocholine phosphatase: PHOSPHO1.
- Phosphatidylethanolamine => 1-Acyl-sn-glycero-3-phosphoethanolamine. Phosphatidylethanolamine + H2O <=> 1-Acyl-sn-glycero-3-phosphoethanolamine + Fatty acid (R02053, EC 3.1.1.4). Catalysed by secretory phospholipase A2: PLA2G3, PLA2G12A, PLA2G2C, PLA2G2D, PLA2G5, PLA2G2A, PLA2G2E, PLA2G2F, 105073775, PLA2G12B, PLA2G1B; phospholipase B1, membrane-associated: PLB1; cytosolic phospholipase A2: PLA2G4A, PLA2G4B, PLA2G4E, PLA2G4D, PLA2G4F; calcium-independent phospholipase A2: PLA2G6; HRAS-like suppressor 3: PLAAT3.
- 1-Acyl-sn-glycero-3-phosphoethanolamine => sn-Glycero-3-phosphoethanolamine. 1-Acyl-sn-glycero-3-phosphoethanolamine + H2O <=> Fatty acid + sn-Glycero-3-phosphoethanolamine (R03416, EC 3.1.1.5). Catalysed by lysophospholipase I: LYPLA1; phospholipase B1, membrane-associated: PLB1; lysophospholipid hydrolase: PNPLA7, PNPLA6.
- sn-Glycero-3-phosphoethanolamine => Ethanolamine + sn-Glycerol 3-phosphate. sn-Glycero-3-phosphoethanolamine + H2O <=> Ethanolamine + sn-Glycerol 3-phosphate (R01470, EC 3.1.4.2). Catalysed by glycerophosphocholine phosphodiesterase GPCPD1: GPCPD1; glycerophosphocholine phosphodiesterase: GDPD5.
- 1-Acyl-sn-glycero-3-phosphoethanolamine => Phosphatidylethanolamine. Phosphatidylethanolamine + CoA <=> 1-Acyl-sn-glycero-3-phosphoethanolamine + Acyl-CoA (R04480, EC 2.3.1.23). Catalysed by lysophospholipid acyltransferase: LPCAT4; lysophospholipid acyltransferase 5: LPCAT3; lysophospholipid acyltransferase 1/2: MBOAT2, MBOAT1.
- Phosphatidylethanolamine => 2-Acyl-sn-glycero-3-phosphoethanolamine. Phosphatidylethanolamine + H2O <=> 2-Acyl-sn-glycero-3-phosphoethanolamine + Fatty acid (R02054, EC 3.1.1.32). Catalysed by HRAS-like suppressor 3: PLAAT3.
- 2-Acyl-sn-glycero-3-phosphoethanolamine => sn-Glycero-3-phosphoethanolamine. 2-Acyl-sn-glycero-3-phosphoethanolamine + H2O <=> Fatty acid + sn-Glycero-3-phosphoethanolamine (R03417, EC 3.1.1.5). Catalysed by lysophospholipase II: LYPLA2; phospholipase B1, membrane-associated: PLB1; lysophospholipid hydrolase: PNPLA7, PNPLA6.
- Phosphatidylethanolamine => Phosphatidylserine. Phosphatidylethanolamine + L-Serine <=> Phosphatidylserine + Ethanolamine (R07376, EC 2.7.8.29). Catalysed by phosphatidylserine synthase 2: PTDSS2 (105062446).
- CDP-diacylglycerol => Phosphatidylglycerophosphate. CDP-diacylglycerol + sn-Glycerol 3-phosphate <=> CMP + Phosphatidylglycerophosphate (R01801, EC 2.7.8.5). Catalysed by CDP-diacylglycerol---glycerol-3-phosphate 3-phosphatidyltransferase: PGS1 (105065595).
- CDP-diacylglycerol + Phosphatidylglycerol => Cardiolipin. Phosphatidylglycerol + CDP-diacylglycerol <=> Cardiolipin + CMP (R02030, EC 2.7.8.41). Catalysed by cardiolipin synthase (CMP-forming): CRLS1 (105083002).
- Monolysocardiolipin => Cardiolipin. Acyl-CoA + Monolysocardiolipin <=> CoA + Cardiolipin (R09037, EC 2.3.1.-). Catalysed by monolysocardiolipin acyltransferase: TAFAZZIN (105076060); lysocardiolipin and lysophospholipid acyltransferase: LCLAT1.
- CDP-diacylglycerol => 1-Phosphatidyl-D-myo-inositol. CDP-diacylglycerol + myo-Inositol <=> CMP + 1-Phosphatidyl-D-myo-inositol (R01802, EC 2.7.8.11). Catalysed by CDP-diacylglycerol--inositol 3-phosphatidyltransferase: CDIPT (105082821).
- 1-Acylglycerophosphoinositol => 1-Phosphatidyl-D-myo-inositol. Acyl-CoA + 1-Acylglycerophosphoinositol <=> CoA + 1-Phosphatidyl-D-myo-inositol (R09034, EC 2.3.1.-). Catalysed by lysocardiolipin and lysophospholipid acyltransferase: LCLAT1; lysophospholipid acyltransferase 7: MBOAT7 (105074335); lysophosphatidic acid acyltransferase / lysophosphatidylinositol acyltransferase: AGPAT4, AGPAT3.
- 1-Acyl-sn-glycero-3-phosphoserine => Phosphatidylserine. Acyl-CoA + 1-Acyl-sn-glycero-3-phosphoserine <=> CoA + Phosphatidylserine (R09035, EC 2.3.1.-). Catalysed by lysophospholipid acyltransferase: LPCAT4; lysophospholipid acyltransferase 5: LPCAT3; lysophospholipid acyltransferase 1/2: MBOAT2, MBOAT1.
- 1-Acyl-sn-glycero-3-phosphoglycerol => Phosphatidylglycerol. Acyl-CoA + 1-Acyl-sn-glycero-3-phosphoglycerol <=> CoA + Phosphatidylglycerol (R09036, EC 2.3.1.-). Catalysed by lysophosphatidylcholine acyltransferase / lyso-PAF acetyltransferase: 105065378, LPCAT2, LPCAT1; lysophospholipid acyltransferase: LPCAT4; lysocardiolipin and lysophospholipid acyltransferase: LCLAT1; lysophosphatidylglycerol acyltransferase 1: LPGAT1 (105064522).

Modules complete in this genome:
- Phosphatidylcholine (PC) biosynthesis, choline => PC (M00090)
- Phosphatidylcholine (PC) biosynthesis, PE => PC (M00091)
- Phosphatidylethanolamine (PE) biosynthesis, ethanolamine => PE (M00092)
